Organism: Eucalyptus grandis
Source: MapMan bin assignment (PLAZA 5.0)

Genes assigned to this bin (1):
- LOC104418689 (DNA repair protein REV1)

MapMan bin: DNA damage response > DNA repair polymerase activities > DNA polymerase (REV1)
Identifier: 14.2.5
Parent bin: DNA damage response > DNA repair polymerase activities
